Organism: Kitasatospora gansuensis. Proteins placed by automatic annotation (unreviewed entries).

Sub-pathway: protein N(6)-(lipoyl)lysine from octanoyl-[acyl-carrier-protein]
Step 1 of 2: lipoyl(octanoyl) transferase (EC 2.3.1.181). Genes: lipB (F4556_005425, A0A7W7WKD3)
  octanoyl-[ACP] + L-lysyl-[protein] = N(6)-octanoyl-L-lysyl-[protein] + holo-[ACP] + H(+) [RHEA:17665]
Step 2 of 2: lipoyl synthase (EC 2.8.1.8). Genes: lipA (F4556_005424, A0A7W7WKN1)
  [[Fe-S] cluster scaffold protein carrying a second [4Fe-4S](2+) cluster] + N(6)-octanoyl-L-lysyl-[protein] + 2 oxidized [2Fe-2S]-[ferredoxin] + 2 S-adenosyl-L-methionine + 4 H(+) = [[Fe-S] cluster scaffold protein] + N(6)-[(R)-dihydrolipoyl]-L-lysyl-[protein] + 4 Fe(3+) + 2 hydrogen sulfide + 2 5'-deoxyadenosine + 2 L-methionine + 2 reduced [2Fe-2S]-[ferredoxin] [RHEA:16585]

Pathway: protein lipoylation via endogenous pathway (protein modification) in Kitasatospora gansuensis.
